Ubiquinone biosynthesis in Alysiella filiformis DSM 16848

Genome GCF_020162295.1 (Betaproteobacteria); 7 of 9 orthologous groups present.

- UbiC, Chorismate lyase (COG3161; EC 4.1.3.40): JF568_RS01305 (WP_179655830.1, 150 aa)
  chorismate = 4-hydroxybenzoate + pyruvate
- UbiA, 4-hydroxybenzoate polyprenyltransferase (COG0382; EC 2.5.1.39): JF568_RS11785 (WP_097113279.1, 287 aa)
  an all-trans-polyprenyl diphosphate + 4-hydroxybenzoate = a 4-hydroxy-3-(all-trans-polyprenyl)benzoate + diphosphate
- UbiD, 3-polyprenyl-4-hydroxybenzoate decarboxylase catalytic subunit (COG0043; EC 4.1.1.98): JF568_RS10920 (WP_097114601.1, 492 aa)
  a 4-hydroxy-3-(all-trans-polyprenyl)benzoate + H(+) = a 2-(all-trans-polyprenyl)phenol + CO2
- UbiX, 3-polyprenyl-4-hydroxybenzoate decarboxylase partner subunit (COG0163; EC 2.5.1.129): JF568_RS11950 (WP_097114806.1, 316 aa)
  dimethylallyl phosphate + FMNH2 = prenylated FMNH2 + phosphate
- UbiH, 2-polyprenyl-6-methoxyphenol hydroxylase (COG0654; EC 1.14.13.240): JF568_RS04930 (WP_097115273.1, 392 aa)
  a 2-(all-trans-polyprenyl)phenol + NADPH + O2 + H(+) = a 3-(all-trans-polyprenyl)benzene-1,2-diol + NADP(+) + H2O
- AarF, Probable protein kinase of UbiI (COG0661): JF568_RS00140 (WP_097113150.1, 503 aa)
- UbiG, 2-polyprenyl-6-hydroxyphenol methylase (COG2227; EC 2.1.1.222): JF568_RS05275 (WP_097115024.1, 242 aa), JF568_RS05320 (WP_097114434.1, 236 aa)
  a 3-(all-trans-polyprenyl)benzene-1,2-diol + S-adenosyl-L-methionine = a 2-methoxy-6-(all-trans-polyprenyl)phenol + S-adenosyl-L-homocysteine + H(+)
Not found in this genome: COQ7 (COG2941), COQ4 (COG5031)
